Biosynthesis of siderophore group nonribosomal peptides - Phytobacter sp. MRY16-398
KEGG pathway mety01053
Organism: Phytobacter sp. MRY16-398 (Prokaryotes > Bacteria > Enterobacteria > Phytobacter)
Genes are placed on KEGG's reference pathway by orthology. The organism may not use every step.
Class: Metabolism > Metabolism of terpenoids and polyketides

[Reactions]
- Chorismate <=> Isochorismate (R01717, EC 5.4.4.2). Catalysed by isochorismate synthase: entC (MRY16398_41490); menaquinone-specific isochorismate synthase: menF (MRY16398_16330).
- Isochorismate => (2S,3S)-2,3-Dihydro-2,3-dihydroxybenzoate. Isochorismate + H2O <=> (2S,3S)-2,3-Dihydro-2,3-dihydroxybenzoate + Pyruvate (R03037, EC 3.3.2.1). Catalysed by bifunctional isochorismate lyase / aryl carrier protein: MRY16398_41470.
- (2S,3S)-2,3-Dihydro-2,3-dihydroxybenzoate => 2,3-Dihydroxybenzoate. (2S,3S)-2,3-Dihydro-2,3-dihydroxybenzoate + NAD+ <=> 2,3-Dihydroxybenzoate + NADH + H+ (R01505, EC 1.3.1.28). Catalysed by 2,3-dihydro-2,3-dihydroxybenzoate dehydrogenase: MRY16398_41460.
- 2,3-Dihydroxybenzoate => Enterochelin. 6 ATP + 3 2,3-Dihydroxybenzoate + 3 L-Serine <=> Enterochelin + 6 AMP + 6 Diphosphate (R07644, EC 6.3.2.14). Catalysed by bifunctional isochorismate lyase / aryl carrier protein: MRY16398_41470; enterobactin synthetase component D / holo-[acyl-carrier protein] synthase: entD (MRY16398_41590); 2,3-dihydroxybenzoate---[aryl-carrier protein] ligase: entE (MRY16398_41480); L-serine---[L-seryl-carrier protein] ligase: entF (MRY16398_41550).

[Other genes on the map]
- ybdB (MRY16398_41450): proofreading thioesterase EntH [K24147]
